Myo-inositol biosynthesis in Monopterus albus

Class: Polyol metabolism. Proteins placed by automatic annotation (unreviewed entries).

Sub-pathway: myo-inositol from D-glucose 6-phosphate
Step 1 of 2: inositol-3-phosphate synthase (EC 5.5.1.4). Genes: ENSMALG00000010364.1 (A0A3Q3J7X3)
  D-glucose 6-phosphate = 1D-myo-inositol 3-phosphate [RHEA:10716]
Step 2 of 2: inositol-phosphate phosphatase (EC 3.1.3.25). Genes: ENSMALG00000006120.1 (A0A3Q3IWY7)
  a myo-inositol phosphate + H2O = myo-inositol + phosphate [RHEA:24056]
Step 2 of 2: inositol-phosphate phosphatase (EC 3.1.3.25); D-galactose 1-phosphate phosphatase (EC 3.1.3.94). Genes: ENSMALG00000019774.1 (A0A3Q3K4S1)
  a myo-inositol phosphate + H2O = myo-inositol + phosphate [RHEA:24056]
  alpha-D-galactose 1-phosphate + H2O = D-galactose + phosphate [RHEA:29315]
  1D-myo-inositol 5-phosphate + H2O = myo-inositol + phosphate [RHEA:44156]
  1D-myo-inositol 3-phosphate + H2O = myo-inositol + phosphate [RHEA:30739]
  1D-myo-inositol 6-phosphate + H2O = myo-inositol + phosphate [RHEA:44160]
  alpha-D-glucose 1-phosphate + H2O = D-glucose + phosphate [RHEA:19933]
  1D-myo-inositol 4-phosphate + H2O = myo-inositol + phosphate [RHEA:30735]
  adenosine 2'-phosphate + H2O = adenosine + phosphate [RHEA:37343]
  1D-myo-inositol 2-phosphate + H2O = myo-inositol + phosphate [RHEA:44152]
  1D-myo-inositol 1-phosphate + H2O = myo-inositol + phosphate [RHEA:27670]
  glycerol 2-phosphate + H2O = glycerol + phosphate [RHEA:13105]
  D-glucose 6-phosphate + H2O = D-glucose + phosphate [RHEA:16689]
  scyllo-inositol 1-phosphate + H2O = scyllo-inositol + phosphate [RHEA:82131]
  beta-D-fructose 1-phosphate + H2O = D-fructose + phosphate [RHEA:35603]
